Organism: Bacteroides intestinalis
Category: Metabolite Pathway / Metabolic
Propagated by homology from SMP0000845

Description
D-allose can be used as source of carbon for E.coli. D-allose is imported into E.coli by D-allose ABC transporter without phosphorylation. Allose-6-phosphate isomerase and allulose-6-phosphate 3-epimerase catalyze the remaining reactions resulting in D-allulose 6 phosphate and Beta-D-fructofuranose 6-phosphate respectively. Once Beta D fructofuranose 6-phosphate is synthesized, it can be used in the glycolysis and pyruvatedehydrogenase pathway.

Compounds and other labels in the diagram
ABC Transporter; Adenosine diphosphate; Adenosine triphosphate; aldehydo-D-allose 6-phosphate; D-allopyranose; D-allulose 6-phosphate; Hydrogen Ion; Phosphate; Protein; Water; β-D-fructofuranose 6-phosphate

Pathway: D-Allulose Degradation (SMP0343717)